# Photosynthesis > photorespiration > glycine decarboxylase complex > dihydrolipoyl dehydrogenase component L-protein

Organism: Calamus simplicifolius
Source: MapMan bin assignment (PLAZA 5.0)

Genes assigned to this bin (3):
- CALSI_Maker00001776
- CALSI_Maker00026419
- CALSI_Maker00026889

Identifier: 1.3.4.3
Parent bin: Photosynthesis > photorespiration > glycine decarboxylase complex
